Peptidoglycan biosynthesis in Cannabis sativa

Class: Cell wall biogenesis. Proteins placed by automatic annotation (unreviewed entries).

Member: UDP-N-acetylmuramate dehydrogenase (EC 1.3.1.98). Genes: G4B88_005524 (A0A7J6H842), LOC115722546 (A0A803Q5I8)
  UDP-N-acetyl-alpha-D-muramate + NADP(+) = UDP-N-acetyl-3-O-(1-carboxyvinyl)-alpha-D-glucosamine + NADPH + H(+) [RHEA:12248]
Member: UDP-N-acetylmuramate--L-alanine ligase (EC 6.3.2.8). Genes: evm.TU.05.414 (A0A803PQC1)
  UDP-N-acetyl-alpha-D-muramate + L-alanine + ATP = UDP-N-acetyl-alpha-D-muramoyl-L-alanine + ADP + phosphate + H(+) [RHEA:23372]
Other members. Genes: LOC115708773 (A0A7J6EXQ0), G4B88_020719 (A0A7J6HLG5)
